A KEGG organism pathway
Organism: Rhinolophus hipposideros (lesser horseshoe bat) (Eukaryotes > Animals > Mammals > Chiroptera)
Genes are placed on KEGG's reference pathway by orthology. The organism may not use every step.
Only part of this genome's gene assignments is listed here.

Reaction sequence 1
1) L-Arginine <=> Guanidinoacetate. L-Arginine + Glycine <=> L-Ornithine + Guanidinoacetate (R00565, EC 2.1.4.1). Catalysed by glycine amidinotransferase: GATM (308497790).
2) Guanidinoacetate => Creatine. S-Adenosyl-L-methionine + Guanidinoacetate <=> S-Adenosyl-L-homocysteine + Creatine (R01883, EC 2.1.1.2). Catalysed by guanidinoacetate N-methyltransferase: GAMT (308508936).
3) Creatine => Phosphocreatine. ATP + Creatine <=> ADP + Phosphocreatine (R01881, EC 2.7.3.2). Catalysed by creatine kinase: LOC308497165 (308497165), CKB (308498443), CKMT2 (308499537).
4) Phosphocreatine => Creatinine. Phosphocreatine <=> Creatinine + Orthophosphate (R07420). Non-enzymatic.

Reaction sequence 2 (genes listed for only part of it)
1) L-Glutamate => L-Glutamyl 5-phosphate. ATP + L-Glutamate <=> ADP + L-Glutamyl 5-phosphate (R00239, EC 2.7.2.11). Catalysed by delta-1-pyrroline-5-carboxylate synthetase: ALDH18A1 (308508293).
2) L-Glutamyl 5-phosphate => L-Glutamate 5-semialdehyde. L-Glutamate 5-semialdehyde + Orthophosphate + NADP+ <=> L-Glutamyl 5-phosphate + NADPH + H+ (R03313, EC 1.2.1.41). Catalysed by delta-1-pyrroline-5-carboxylate synthetase: ALDH18A1.
3) L-Glutamate 5-semialdehyde <=> (S)-1-Pyrroline-5-carboxylate. L-Glutamate 5-semialdehyde <=> (S)-1-Pyrroline-5-carboxylate + H2O (R03314). Non-enzymatic.
4) (S)-1-Pyrroline-5-carboxylate <=> L-Proline. Reaction R01251.

Further reactions
* L-Arginine => Agmatine. L-Arginine <=> Agmatine + CO2 (R00566, EC 4.1.1.19). Catalysed by arginine decarboxylase: AZIN2 (308500748).
* N4-Acetylaminobutanal => 4-Acetamidobutanoate. N4-Acetylaminobutanal + NAD+ + H2O <=> 4-Acetamidobutanoate + NADH + H+ (R05050, EC 1.2.1.3). Catalysed by aldehyde dehydrogenase family 9 member A1: ALDH9A1 (308487756).
* L-Arginine => N(omega)-Hydroxyarginine. L-Arginine + Oxygen + NADPH + H+ <=> N(omega)-Hydroxyarginine + NADP+ + H2O (R00558, EC 1.14.13.39). Catalysed by nitric-oxide synthase, brain: NOS1 (308492266); nitric-oxide synthase, inducible: NOS2 (308488308).
* N(omega)-Hydroxyarginine => Nitric oxide. NADPH + 2 N(omega)-Hydroxyarginine + 2 Oxygen + H+ <=> NADP+ + 2 Nitric oxide + 2 L-Citrulline + 2 H2O (R00111, EC 1.14.13.39). Catalysed by nitric-oxide synthase, brain: NOS1; nitric-oxide synthase, inducible: NOS2.
* 4-Aminobutanoate => 4-Guanidinobutanoate. L-Arginine + 4-Aminobutanoate <=> L-Ornithine + 4-Guanidinobutanoate (R01989, EC 2.1.4.1). Catalysed by glycine amidinotransferase: GATM.
* 4-Aminobutanoate => Homocarnosine. Homocarnosine + H2O <=> 4-Aminobutanoate + L-Histidine (R01992, EC 3.4.13.20). Catalysed by beta-Ala-His dipeptidase: CNDP1 (308510080).
* 4-Aminobutyraldehyde => 4-Aminobutanoate. 4-Aminobutyraldehyde + NADP+ + H2O <=> 4-Aminobutanoate + NADPH + H+ (R01986, EC 1.2.1.3). Catalysed by aldehyde dehydrogenase family 9 member A1: ALDH9A1.
* 4-Aminobutyraldehyde => 4-Aminobutanoate. 4-Aminobutyraldehyde + NAD+ + H2O <=> 4-Aminobutanoate + NADH + H+ (R02549, EC 1.2.1.3). Catalysed by aldehyde dehydrogenase family 9 member A1: ALDH9A1.
* L-erythro-4-Hydroxyglutamate => (4R)-4-Hydroxy-2-oxoglutarate. L-erythro-4-Hydroxyglutamate + 2-Oxoglutarate <=> (4R)-4-Hydroxy-2-oxoglutarate + L-Glutamate (R05052, EC 2.6.1.1). Catalysed by aspartate aminotransferase, mitochondrial: GOT2 (308490120), LOC308499765 (308499765).
* D-Proline => 1-Pyrroline-2-carboxylate. D-Proline + Oxygen <=> 1-Pyrroline-2-carboxylate + Hydrogen peroxide (R02894, EC 1.4.3.3). Catalysed by D-amino-acid oxidase: DAO (308492392).

This pathway is Arginine and proline metabolism - Rhinolophus hipposideros (lesser horseshoe bat).
KEGG pathway rhii00330
Class: Metabolism > Amino acid metabolism

Modules complete in this genome
* Creatine pathway (M00047)
